Pathway: Arginine and proline metabolism - Listeria seeligeri
KEGG pathway lsg00330
Organism: Listeria seeligeri (Prokaryotes > Bacteria > Bacilli > Listeria)
Projected from a reference pathway through KEGG orthologs, so not all of it need apply to this organism.
Class: Metabolism > Amino acid metabolism

Proline biosynthesis, glutamate => proline (module M00015, complete in this genome)
1. L-Glutamate => L-Glutamyl 5-phosphate. ATP + L-Glutamate <=> ADP + L-Glutamyl 5-phosphate (R00239, EC 2.7.2.11). Catalysed by glutamate 5-kinase: proB (lse_1177).
2. L-Glutamyl 5-phosphate => L-Glutamate 5-semialdehyde. L-Glutamate 5-semialdehyde + Orthophosphate + NADP+ <=> L-Glutamyl 5-phosphate + NADPH + H+ (R03313, EC 1.2.1.41). Catalysed by glutamate-5-semialdehyde dehydrogenase: proA (lse_1176).
3. L-Glutamate 5-semialdehyde <=> (S)-1-Pyrroline-5-carboxylate. L-Glutamate 5-semialdehyde <=> (S)-1-Pyrroline-5-carboxylate + H2O (R03314). Non-enzymatic.
4. (S)-1-Pyrroline-5-carboxylate <=> L-Proline. L-Proline + NADP+ <=> (S)-1-Pyrroline-5-carboxylate + NADPH + H+ (R01251, EC 1.5.1.2). Catalysed by pyrroline-5-carboxylate reductase: proC (lse_0350), lse_1304.

Further reactions
- (S)-1-Pyrroline-5-carboxylate <=> L-Proline. L-Proline + NAD+ <=> (S)-1-Pyrroline-5-carboxylate + NADH + H+ (R01248, EC 1.5.1.2). Catalysed by pyrroline-5-carboxylate reductase: proC, lse_1304.
- 4-Guanidinobutanamide => 4-Guanidinobutanoate. 4-Guanidinobutanamide + H2O <=> 4-Guanidinobutanoate + Ammonia (R03180, EC 3.5.1.4). Catalysed by amidase: lse_2508.
- Putrescine => N-Acetylputrescine. Acetyl-CoA + Putrescine <=> CoA + N-Acetylputrescine (R01154, EC 2.3.1.57). Catalysed by diamine N-acetyltransferase: speG (lse_0009), lse_2304.
- Creatinine <=> Creatine. Creatinine + H2O <=> Creatine (R01884, EC 3.5.2.10). Catalysed by creatinine amidohydrolase: lse_2551.
- L-1-Pyrroline-3-hydroxy-5-carboxylate => Hydroxyproline. Hydroxyproline + NAD+ <=> L-1-Pyrroline-3-hydroxy-5-carboxylate + NADH + H+ (R03291, EC 1.5.1.2). Catalysed by pyrroline-5-carboxylate reductase: proC, lse_1304.
- L-1-Pyrroline-3-hydroxy-5-carboxylate => Hydroxyproline. Hydroxyproline + NADP+ <=> L-1-Pyrroline-3-hydroxy-5-carboxylate + NADPH + H+ (R03293, EC 1.5.1.2). Catalysed by pyrroline-5-carboxylate reductase: proC, lse_1304.
- L-erythro-4-Hydroxyglutamate => (4R)-4-Hydroxy-2-oxoglutarate. L-erythro-4-Hydroxyglutamate + 2-Oxoglutarate <=> (4R)-4-Hydroxy-2-oxoglutarate + L-Glutamate (R05052, EC 2.6.1.1). Catalysed by aspartate aminotransferase: aspB1 (lse_1883).
- L-erythro-4-Hydroxyglutamate => (4R)-4-Hydroxy-2-oxoglutarate. D-Aspartate + (4R)-4-Hydroxy-2-oxoglutarate <=> Oxaloacetate + L-erythro-4-Hydroxyglutamate (R05053, EC 2.6.1.21). Catalysed by D-alanine transaminase: daaA (lse_1540).

Modules complete in this genome
- Proline biosynthesis, glutamate => proline (M00015)
